# Cyanoamino acid metabolism - Paenibacillus donghaensis
KEGG pathway pdh00460
Organism: Paenibacillus donghaensis (Prokaryotes > Bacteria > Bacilli > Paenibacillus)
Genes are placed on KEGG's reference pathway by orthology. The organism may not use every step.
Class: Metabolism > Metabolism of other amino acids

Reactions
- L-Asparagine => L-Aspartate. L-Asparagine + H2O <=> L-Aspartate + Ammonia (R00485, EC 3.5.1.1). Catalysed by L-asparaginase: B9T62_19530.
- Dhurrin => (S)-4-Hydroxymandelonitrile. Dhurrin + H2O <=> (S)-4-Hydroxymandelonitrile + beta-D-Glucose (R10035, EC 3.2.1.21). Catalysed by beta-glucosidase: B9T62_27645, B9T62_19880, B9T62_22310, B9T62_24770, B9T62_06335, B9T62_03165, B9T62_33200, B9T62_37195.
- Glycine <=> L-Serine. 5,10-Methylenetetrahydrofolate + Glycine + H2O <=> Tetrahydrofolate + L-Serine (R00945, EC 2.1.2.1). Catalysed by glycine hydroxymethyltransferase: B9T62_29570.
- Prunasin => Mandelonitrile. Prunasin + H2O <=> Mandelonitrile + D-Glucose (R02558, EC 3.2.1.21). Catalysed by beta-glucosidase: B9T62_27645, B9T62_19880, B9T62_22310, B9T62_24770, B9T62_06335, B9T62_03165, B9T62_33200, B9T62_37195.
- Amygdalin => Prunasin. Prunasin + D-Glucose <=> Amygdalin + H2O (R02985, EC 3.2.1.21). Catalysed by beta-glucosidase: B9T62_27645, B9T62_19880, B9T62_22310, B9T62_24770, B9T62_06335, B9T62_03165, B9T62_33200, B9T62_37195.
- Lotaustralin => (2R)-2-Hydroxy-2-methylbutanenitrile. Lotaustralin + H2O <=> (2R)-2-Hydroxy-2-methylbutanenitrile + beta-D-Glucose (R10039, EC 3.2.1.21). Catalysed by beta-glucosidase: B9T62_27645, B9T62_19880, B9T62_22310, B9T62_24770, B9T62_06335, B9T62_03165, B9T62_33200, B9T62_37195.
- Linamarin => Acetone cyanohydrin. Linamarin + H2O <=> Acetone cyanohydrin + beta-D-Glucose (R10040, EC 3.2.1.21). Catalysed by beta-glucosidase: B9T62_27645, B9T62_19880, B9T62_22310, B9T62_24770, B9T62_06335, B9T62_03165, B9T62_33200, B9T62_37195.
